MapMan bin: Chromatin organisation > DNA methylation > ROS1-mediated DNA demethylation > ROS1-recruitment complex > component IDM2/IDM3
Species: Trifolium pratense
Database: MapMan bin assignment (PLAZA 5.0)
Identifier: 12.5.3.2.3
Parent bin: Chromatin organisation > DNA methylation > ROS1-mediated DNA demethylation > ROS1-recruitment complex

Genes assigned to this bin (1):
- TPR.G32875
